A KEGG organism pathway
Organism: Entamoeba invadens (Eukaryotes > Protists > Amoebozoa > Entamoeba)
Projected from a reference pathway through KEGG orthologs, so not all of it need apply to this organism.

Reaction sequence 1:
Step 1: D-Mannose => D-Mannose 6-phosphate. ATP + D-Mannose <=> ADP + D-Mannose 6-phosphate (R01326, EC 2.7.1.1). Catalysed by hexokinase: EIN_020650, EIN_064730.
Step 2: D-Mannose 6-phosphate <=> D-Mannose 1-phosphate (R01818, EC 5.4.2.8). Catalysed by phosphomannomutase: EIN_247060; phosphomannomutase: EIN_489590.
Step 3: D-Mannose 1-phosphate => GDP-mannose. GTP + D-Mannose 1-phosphate <=> Diphosphate + GDP-mannose (R00885, EC 2.7.7.13). Catalysed by mannose-1-phosphate guanylyltransferase: EIN_282070.

Further reactions:
* D-Fructose 6-phosphate <=> D-Mannose 6-phosphate. D-Mannose 6-phosphate <=> D-Fructose 6-phosphate (R00772, EC 5.3.1.8). Catalysed by mannose-6-phosphate isomerase: EIN_359780.
* D-Fructose => D-Fructose 6-phosphate. ATP + D-Fructose <=> ADP + D-Fructose 6-phosphate (R00760, EC 2.7.1.1, 2.7.1.4). Catalysed by hexokinase: EIN_020650, EIN_064730; fructokinase: EIN_026440.
* D-Fructose 6-phosphate => D-Fructose 1,6-bisphosphate. ATP + D-Fructose 6-phosphate <=> ADP + D-Fructose 1,6-bisphosphate (R00756, EC 2.7.1.11). Catalysed by 6-phosphofructokinase 1: EIN_053990, EIN_080900.
* D-Fructose 6-phosphate <=> D-Fructose 1,6-bisphosphate. Diphosphate + D-Fructose 6-phosphate <=> Orthophosphate + D-Fructose 1,6-bisphosphate (R00764, EC 2.7.1.90). Catalysed by diphosphate-dependent phosphofructokinase: EIN_344630.
* D-Fructose 1,6-bisphosphate <=> D-Glyceraldehyde 3-phosphate. D-Fructose 1,6-bisphosphate <=> Glycerone phosphate + D-Glyceraldehyde 3-phosphate (R01068, EC 4.1.2.13). Catalysed by fructose-bisphosphate aldolase, class II: EIN_154890.
* D-Glyceraldehyde 3-phosphate <=> Glycerone phosphate (R01015, EC 5.3.1.1). Catalysed by triosephosphate isomerase (TIM): EIN_129190.
* D-Fructose 1-phosphate <=> Glycerone phosphate + D-Glyceraldehyde (R02568, EC 4.1.2.13). Catalysed by fructose-bisphosphate aldolase, class II: EIN_154890.
* D-Allose 6-phosphate <=> D-Allulose 6-phosphate (R09030, EC 5.3.1.6). Catalysed by ribose 5-phosphate isomerase B: EIN_206060.

Name of this pathway: Fructose and mannose metabolism - Entamoeba invadens
KEGG pathway eiv00051
Class: Metabolism > Carbohydrate metabolism

Modules complete in this genome:
* GDP-Man biosynthesis, Man => GDP-Man (M01015)
* GDP-Man biosynthesis, Fru-6P => GDP-Man (M01000)
